Organism: Rhodopirellula bahusiensis. Proteins placed by automatic annotation (unreviewed entries).

Sub-pathway: 1-deoxy-D-xylulose 5-phosphate from D-glyceraldehyde 3-phosphate and pyruvate
Step 1 of 1: 1-deoxy-D-xylulose-5-phosphate synthase (EC 2.2.1.7). Genes: dxs (CEE69_04655, A0A2G1WC89)
  D-glyceraldehyde 3-phosphate + pyruvate + H(+) = 1-deoxy-D-xylulose 5-phosphate + CO2 [RHEA:12605]

Pathway: 1-deoxy-D-xylulose 5-phosphate biosynthesis (metabolic intermediate biosynthesis) in Rhodopirellula bahusiensis.
